Organism: Ascobolus immersus RN42. Proteins placed by automatic annotation (unreviewed entries).

Sub-pathway: dUMP from dCTP (dUTP route)
Step 2 of 2: dUTP diphosphatase (EC 3.6.1.23). Genes: BJ508DRAFT_225825 (A0A3N4I766)
  dUTP + H2O = dUMP + diphosphate + H(+) [RHEA:10248]

Pathway: dUMP biosynthesis (pyrimidine metabolism) in Ascobolus immersus RN42.
